Pathway: Mismatch repair - Tetragenococcus osmophilus
KEGG pathway too03430
Organism: Tetragenococcus osmophilus (Prokaryotes > Bacteria > Bacilli > Tetragenococcus)
Derived from the reference map by orthology, which does not show that the pathway is active here.
Class: Genetic Information Processing > Replication and repair

Genes:
  mutS (C7K38_05925): DNA mismatch repair protein MutS [K03555]
  C7K38_00400: endonuclease MutS2 [K07456]
  C7K38_05930: DNA mismatch repair endonuclease MutL [K03572]
  C7K38_08905: DNA helicase [K03657; EC 5.6.2.4]
  pcrA (C7K38_09865): DNA helicase PcrA [K03657; EC 5.6.2.4]
  C7K38_07205: exodeoxyribonuclease VII large subunit [K03601; EC 3.1.11.6]
  C7K38_07210: exodeoxyribonuclease VII small subunit [K03602; EC 3.1.11.6]
  recJ (C7K38_09220): single-stranded-DNA-specific exonuclease RecJ [K07462; EC 3.1.-.-]
  C7K38_04370: single-stranded DNA-binding protein [K03111]
  C7K38_07665: DNA polymerase III subunit alpha [K02337; EC 2.7.7.7]
  polC (C7K38_08280): PolC-type DNA polymerase III [K03763; EC 2.7.7.7]
  C7K38_04405: DNA polymerase III subunit beta [K02338; EC 2.7.7.7]
  C7K38_07035: DNA polymerase III subunit gamma/tau [K02343; EC 2.7.7.7]
  C7K38_09775: DNA polymerase III subunit delta [K02340; EC 2.7.7.7]
  holB (C7K38_07060): DNA polymerase III subunit delta' [K02341; EC 2.7.7.7]
  C7K38_00550: exonuclease [K02342; EC 2.7.7.7]
  ligA (C7K38_09860): DNA ligase [K01972; EC 6.5.1.2]
